Organism: Clostridium porci. Proteins placed by automatic annotation (unreviewed entries).

Sub-pathway: D-glyceraldehyde 3-phosphate and beta-D-fructose 6-phosphate from D-ribose 5-phosphate and D-xylulose 5-phosphate (non-oxidative stage)
Step 2 of 3: transaldolase (EC 2.2.1.2). Genes: fsa (FYJ39_11575, A0A7X2TD56)
  D-sedoheptulose 7-phosphate + D-glyceraldehyde 3-phosphate = D-erythrose 4-phosphate + beta-D-fructose 6-phosphate [RHEA:17053]

Sub-pathway: D-ribulose 5-phosphate from D-glucose 6-phosphate (oxidative stage)
Step 1 of 3: glucose-6-phosphate dehydrogenase (NADP(+)) (EC 1.1.1.49); glucose-6-phosphate dehydrogenase [NAD(P)(+)] (EC 1.1.1.363). Genes: zwf (FYJ39_06035, A0A7X2TBS9)
  D-glucose 6-phosphate + NADP(+) = 6-phospho-D-glucono-1,5-lactone + NADPH + H(+) [RHEA:15841]
Step 3 of 3: phosphogluconate dehydrogenase (NADP(+)-dependent, decarboxylating) (EC 1.1.1.44). Genes: gndA (FYJ39_06040, A0A7X2TCH7)
  6-phospho-D-gluconate + NADP(+) = D-ribulose 5-phosphate + CO2 + NADPH [RHEA:10116]

Pathway: pentose phosphate pathway (carbohydrate degradation) in Clostridium porci.
